Organism: Oceanibacterium hippocampi. Proteins placed by automatic annotation (unreviewed entries).

Sub-pathway: pyridoxine 5'-phosphate from D-erythrose 4-phosphate
Step 4 of 5: 4-hydroxythreonine-4-phosphate dehydrogenase (EC 1.1.1.262). Genes: pdxA1 (OCH7691_02092, A0A1Y5STS6)
  4-(phosphooxy)-L-threonine + NAD(+) = 3-amino-2-oxopropyl phosphate + CO2 + NADH [RHEA:32275]
Step 5 of 5: pyridoxine 5'-phosphate synthase (EC 2.6.99.2). Genes: pdxJ (OCH7691_04269, A0A1Y5TYL4)
  3-amino-2-oxopropyl phosphate + 1-deoxy-D-xylulose 5-phosphate = pyridoxine 5'-phosphate + phosphate + 2 H2O + H(+) [RHEA:15265]

Pathway: pyridoxine 5'-phosphate biosynthesis (cofactor biosynthesis) in Oceanibacterium hippocampi.
